A KEGG organism pathway
Organism: Dehalogenimonas sp. WBC-2 (Prokaryotes > Bacteria > Chloroflexota > Dehalogenimonas)
Genes are placed on KEGG's reference pathway by orthology. The organism may not use every step.

Reactions
- Hydrogen peroxide => Oxygen. 2 Hydrogen peroxide <=> Oxygen + 2 H2O (R00009, EC 1.11.1.6). Catalysed by catalase: DGWBC_1556.
- Glycine => L-Serine. 5,10-Methylenetetrahydrofolate + Glycine + H2O <=> Tetrahydrofolate + L-Serine (R00945, EC 2.1.2.1). Catalysed by glycine hydroxymethyltransferase: DGWBC_1364.
- (S)-Malate <=> Oxaloacetate. (S)-Malate + NAD+ <=> Oxaloacetate + NADH + H+ (R00342, EC 1.1.1.37). Catalysed by malate dehydrogenase: DGWBC_1316.
- Formate <=> CO2. Formate + NAD+ <=> H+ + CO2 + NADH (R00519, EC 1.17.1.9). Catalysed by formate dehydrogenase iron-sulfur subunit: DGWBC_0128.
- L-Glutamate => L-Glutamine. ATP + L-Glutamate + Ammonia <=> ADP + Orthophosphate + L-Glutamine (R00253, EC 6.3.1.2). Catalysed by glutamine synthetase: glnN (DGWBC_0695), DGWBC_0702, DGWBC_0704.
- D-Glycerate => 2-Phospho-D-glycerate. D-Glycerate + ATP <=> 2-Phospho-D-glycerate + ADP (R08572, EC 2.7.1.165). Catalysed by glycerate 2-kinase: DGWBC_0712.
- Acetate => Acetyl-CoA. ATP + Acetate + CoA <=> AMP + Diphosphate + Acetyl-CoA (R00235, EC 6.2.1.1). Catalysed by acetyl-CoA synthetase: DGWBC_0674.
- N-Formylderivatives => Formate. 10-Formyltetrahydrofolate + H2O <=> Formate + Tetrahydrofolate (R00944, EC 3.5.1.10). Catalysed by formyltetrahydrofolate deformylase: DGWBC_0451.
- N-Formylderivatives => Formate. L-Formylkynurenine + H2O <=> Formate + L-Kynurenine (R01959, EC 3.5.1.9). Catalysed by arylformamidase: DGWBC_1053.

The pathway described above: Glyoxylate and dicarboxylate metabolism - Dehalogenimonas sp. WBC-2
KEGG pathway dew00630
Class: Metabolism > Carbohydrate metabolism
